A KEGG organism pathway
Organism: Thermochromatium tepidum (Prokaryotes > Bacteria > other Gammaproteobacteria > Thermochromatium)
The steps and any description are KEGG's general ones. This genome's genes are matched to them by orthology.

## Reaction sequence 1
Step 1: Oxaloacetate + Acetyl-CoA <=> Citrate. Citrate + CoA <=> Acetyl-CoA + H2O + Oxaloacetate (R00351, EC 2.3.3.1, 2.3.3.5). Catalysed by citrate synthase: E6P07_12105, E6P07_03640; 2-methylcitrate synthase: prpC (E6P07_13480).
Step 2: Citrate <=> Isocitrate. Citrate <=> cis-Aconitate + H2O (R01325, EC 4.2.1.3). Catalysed by aconitate hydratase: acnA (E6P07_06720). Then: Isocitrate <=> cis-Aconitate + H2O (R01900, EC 4.2.1.3). Catalysed by aconitate hydratase: acnA. Alternatively: Citrate <=> Isocitrate (R01324, EC 4.2.1.3). Catalysed by aconitate hydratase: acnA.
Step 3: Isocitrate => 2-Oxoglutarate. Isocitrate + NADP+ <=> Oxalosuccinate + NADPH + H+ (R01899, EC 1.1.1.42). Catalysed by isocitrate dehydrogenase: E6P07_06375. Then: Oxalosuccinate <=> 2-Oxoglutarate + CO2 (R00268, EC 1.1.1.42). Catalysed by isocitrate dehydrogenase: E6P07_06375. Alternatively: Isocitrate + NADP+ <=> 2-Oxoglutarate + CO2 + NADPH + H+ (R00267, EC 1.1.1.42). Catalysed by isocitrate dehydrogenase: E6P07_06375.

## Reaction sequence 2
Step 1: Pyruvate + Thiamin diphosphate => 2-(alpha-Hydroxyethyl)thiamine diphosphate. Pyruvate + Thiamin diphosphate <=> 2-(alpha-Hydroxyethyl)thiamine diphosphate + CO2 (R00014, EC 1.2.4.1). Catalysed by pyruvate dehydrogenase E1 component: aceE (E6P07_02165).
Step 2: 2-(alpha-Hydroxyethyl)thiamine diphosphate + Enzyme N6-(lipoyl)lysine <=> [Dihydrolipoyllysine-residue acetyltransferase] S-acetyldihydrolipoyllysine + Thiamin diphosphate (R03270, EC 1.2.4.1). Catalysed by pyruvate dehydrogenase E1 component: aceE.
Step 3: [Dihydrolipoyllysine-residue acetyltransferase] S-acetyldihydrolipoyllysine <=> Acetyl-CoA + Enzyme N6-(dihydrolipoyl)lysine. Acetyl-CoA + Enzyme N6-(dihydrolipoyl)lysine <=> CoA + [Dihydrolipoyllysine-residue acetyltransferase] S-acetyldihydrolipoyllysine (R02569, EC 2.3.1.12). Catalysed by pyruvate dehydrogenase E2 component (dihydrolipoyllysine-residue acetyltransferase): aceF (E6P07_02160).
  Alternative to steps 1-3: Pyruvate => Acetyl-CoA. Pyruvate + CoA + NAD+ <=> Acetyl-CoA + CO2 + NADH + H+ (R00209, EC 1.2.1.104). Catalysed by pyruvate dehydrogenase E1 component: aceE; dihydrolipoyl dehydrogenase: lpdA (E6P07_02155); pyruvate dehydrogenase E2 component (dihydrolipoyllysine-residue acetyltransferase): aceF. Alternatively: 2 Reduced ferredoxin + Acetyl-CoA + CO2 + 2 H+ <=> 2 Oxidized ferredoxin + Pyruvate + CoA (R01196, EC 1.2.7.1). Catalysed by pyruvate-ferredoxin/flavodoxin oxidoreductase: nifJ (E6P07_12910), E6P07_07570. Alternatively: Pyruvate + CoA + Oxidized flavodoxin <=> Acetyl-CoA + CO2 + Reduced flavodoxin (R10866, EC 1.2.8.1). Catalysed by pyruvate-ferredoxin/flavodoxin oxidoreductase: nifJ, E6P07_07570.
Step 4: Enzyme N6-(dihydrolipoyl)lysine <=> Enzyme N6-(lipoyl)lysine. Enzyme N6-(dihydrolipoyl)lysine + NAD+ <=> Enzyme N6-(lipoyl)lysine + NADH + H+ (R07618, EC 1.8.1.4). Catalysed by dihydrolipoyl dehydrogenase: lpdA.

## Reaction sequence 3 (genes listed for only part of it)
Step 1: Acetyl-CoA + Oxaloacetate <=> Citrate. Reaction R00351 (E6P07_12105, E6P07_03640, prpC), as in step 1 of reaction sequence 1.
Step 2: Citrate <=> Isocitrate. Reaction R01325 (acnA), as in step 2 of reaction sequence 1. Then: Reaction R01900 (acnA), as in step 2 of reaction sequence 1. Alternatively: Reaction R01324 (acnA), as in step 2 of reaction sequence 1.
Step 3: Isocitrate => 2-Oxoglutarate. Reaction R01899 (E6P07_06375), as in step 3 of reaction sequence 1. Then: Reaction R00268 (E6P07_06375), as in step 3 of reaction sequence 1. Alternatively: Reaction R00267 (E6P07_06375), as in step 3 of reaction sequence 1.
Step 4: 2-Oxoglutarate + Enzyme N6-(lipoyl)lysine => [Dihydrolipoyllysine-residue succinyltransferase] S-succinyldihydrolipoyllysine. 2-Oxoglutarate + Thiamin diphosphate <=> 3-Carboxy-1-hydroxypropyl-ThPP + CO2 (R00621, EC 1.2.4.2). Catalysed by 2-oxoglutarate dehydrogenase E1 component: E6P07_01235. Then: 3-Carboxy-1-hydroxypropyl-ThPP + Enzyme N6-(lipoyl)lysine <=> [Dihydrolipoyllysine-residue succinyltransferase] S-succinyldihydrolipoyllysine + Thiamin diphosphate (R03316, EC 1.2.4.2). Catalysed by 2-oxoglutarate dehydrogenase E1 component: E6P07_01235. Alternatively: 2-Oxoglutarate + Enzyme N6-(lipoyl)lysine <=> [Dihydrolipoyllysine-residue succinyltransferase] S-succinyldihydrolipoyllysine + CO2 (R01700, EC 1.2.4.2). Catalysed by 2-oxoglutarate dehydrogenase E1 component: E6P07_01235.
Step 5: [Dihydrolipoyllysine-residue succinyltransferase] S-succinyldihydrolipoyllysine <=> Succinyl-CoA + Enzyme N6-(dihydrolipoyl)lysine. Succinyl-CoA + Enzyme N6-(dihydrolipoyl)lysine <=> CoA + [Dihydrolipoyllysine-residue succinyltransferase] S-succinyldihydrolipoyllysine (R02570, EC 2.3.1.61). Catalysed by 2-oxoglutarate dehydrogenase E2 component (dihydrolipoamide succinyltransferase): odhB (E6P07_01230).
Step 6: Enzyme N6-(dihydrolipoyl)lysine <=> Enzyme N6-(lipoyl)lysine. Reaction R07618 (lpdA), as in step 4 of reaction sequence 2.
Step 7: Succinyl-CoA <=> Succinate. ATP + Succinate + CoA <=> ADP + Orthophosphate + Succinyl-CoA (R00405, EC 6.2.1.5). Catalysed by succinyl-CoA synthetase alpha subunit: sucD (E6P07_07600); succinyl-CoA synthetase beta subunit: sucC (E6P07_07605).
Step 8: Succinate <=> Fumarate. Quinone + Succinate <=> Hydroquinone + Fumarate (R02164, EC 1.3.5.1). Catalysed by succinate dehydrogenase flavoprotein subunit: sdhA (E6P07_05790); succinate dehydrogenase iron-sulfur subunit: sdhB (E6P07_08665); succinate dehydrogenase cytochrome b subunit: sdhC (E6P07_05780); succinate dehydrogenase membrane anchor subunit: sdhD (E6P07_05785).
Step 9: Fumarate <=> (S)-Malate. (S)-Malate <=> Fumarate + H2O (R01082, EC 4.2.1.2). Catalysed by fumarate hydratase, class I: E6P07_03735.
Step 10: (S)-Malate => Oxaloacetate. Reaction R00342 or R00361. No gene is listed for this step.

## Further reactions
  Pyruvate => Oxaloacetate. ATP + Pyruvate + HCO3- <=> ADP + Orthophosphate + Oxaloacetate (R00344, EC 6.4.1.1). Catalysed by pyruvate carboxylase subunit A: E6P07_06340; pyruvate carboxylase subunit B: oadA (E6P07_06335).

The pathway described above: Citrate cycle (TCA cycle) - Thermochromatium tepidum
KEGG pathway ttp00020
Class: Metabolism > Carbohydrate metabolism

## Modules complete in this genome
  Citrate cycle, first carbon oxidation, oxaloacetate => 2-oxoglutarate (M00010)
  Pyruvate oxidation, pyruvate => acetyl-CoA (M00307)
